Photosynthesis > photophosphorylation > photosystem II > PS-II complex
Setaria viridis, MapMan bin assignment (PLAZA 5.0)

Identifier: 1.1.1.2
Parent bin: Photosynthesis > photophosphorylation > photosystem II
Child terms with annotated genes: Photosynthesis > photophosphorylation > photosystem II > PS-II complex > reaction center complex (2); Photosynthesis > photophosphorylation > photosystem II > PS-II complex > component PsbTn (1); Photosynthesis > photophosphorylation > photosystem II > PS-II complex > component PsbW (2); Photosynthesis > photophosphorylation > photosystem II > PS-II complex > component PsbX (2); Photosynthesis > photophosphorylation > photosystem II > PS-II complex > component PsbY (1); Photosynthesis > photophosphorylation > photosystem II > PS-II complex > component PsbZ (1); Photosynthesis > photophosphorylation > photosystem II > PS-II complex > oxygen-evolving center (OEC) extrinsic components (3); Photosynthesis > photophosphorylation > photosystem II > PS-II complex > component PsbH (1); Photosynthesis > photophosphorylation > photosystem II > PS-II complex > component PsbK (2); Photosynthesis > photophosphorylation > photosystem II > PS-II complex > component PsbM (1); Photosynthesis > photophosphorylation > photosystem II > PS-II complex > component PsbR (2); Photosynthesis > photophosphorylation > photosystem II > PS-II complex > component PsbTc (1)

Photosynthesis > photophosphorylation > photosystem II > PS-II complex > reaction center complex (2):
- Sevir.1G210200
- psbB (photosystem II CP47 chlorophyll apoprotein)

Photosynthesis > photophosphorylation > photosystem II > PS-II complex > component PsbTn (1):
- LOC117859198 (photosystem II 5 kDa protein, chloroplastic)

Photosynthesis > photophosphorylation > photosystem II > PS-II complex > component PsbW (2):
- LOC117848524 (photosystem II reaction center W protein, chloroplastic)
- LOC117859330 (photosystem II reaction center W protein, chloroplastic)

Photosynthesis > photophosphorylation > photosystem II > PS-II complex > component PsbX (2):
- LOC117835538 (uncharacterized LOC117835538)
- LOC117842766 (uncharacterized LOC117842766)

Photosynthesis > photophosphorylation > photosystem II > PS-II complex > component PsbY (1):
- LOC117860384 (photosystem II reaction center proteins PsbY, chloroplastic)

Photosynthesis > photophosphorylation > photosystem II > PS-II complex > component PsbZ (1):
- Sevir.9G049100

Photosynthesis > photophosphorylation > photosystem II > PS-II complex > oxygen-evolving center (OEC) extrinsic components (3):
- LOC117852975 (oxygen-evolving enhancer protein 2, chloroplastic)
- LOC117858010 (oxygen-evolving enhancer protein 1, chloroplastic)
- LOC140221727 (oxygen-evolving enhancer protein 3-1, chloroplastic)

Photosynthesis > photophosphorylation > photosystem II > PS-II complex > component PsbH (1):
psbH

Photosynthesis > photophosphorylation > photosystem II > PS-II complex > component PsbK (2):
Sevir.1G210150 Sevir.4G142402

Photosynthesis > photophosphorylation > photosystem II > PS-II complex > component PsbM (1):
Sevir.7G206600

Photosynthesis > photophosphorylation > photosystem II > PS-II complex > component PsbR (2):
LOC117860376, Sevir.2G034900

Photosynthesis > photophosphorylation > photosystem II > PS-II complex > component PsbTc (1):
Sevir.9G044655
